L-threonine biosynthesis in Xylaria hypoxylon

Class: Amino-acid biosynthesis. Proteins placed by automatic annotation (unreviewed entries).

Sub-pathway: L-threonine from L-aspartate
Step 2 of 5: aspartate-semialdehyde dehydrogenase (EC 1.2.1.11). Genes: E0Z10_g6016 (A0A4Z0YUF4)
  L-aspartate 4-semialdehyde + phosphate + NADP(+) = 4-phospho-L-aspartate + NADPH + H(+) [RHEA:24284]
Step 3 of 5: homoserine dehydrogenase (EC 1.1.1.3). Genes: E0Z10_g2504 (A0A4Z0Z453)
  L-homoserine + NADP(+) = L-aspartate 4-semialdehyde + NADPH + H(+) [RHEA:15761]
Step 4 of 5: homoserine kinase (EC 2.7.1.39). Genes: E0Z10_g4739 (A0A4Z0YJJ0)
  L-homoserine + ATP = O-phospho-L-homoserine + ADP + H(+) [RHEA:13985]
